A KEGG organism pathway
Organism: Mannheimia varigena USDA-ARS-USMARC-1312 (Prokaryotes > Bacteria > other Gammaproteobacteria > Mannheimia)
The steps and any description are KEGG's general ones. This genome's genes are matched to them by orthology.

## Reaction sequence 1 (genes listed for only part of it)
(1) Pyruvate => (R)-2-Methylmalate. Reaction R07399. No gene is listed for this step.
(2) (R)-2-Methylmalate <=> 2-Methylmaleate. (R)-2-Methylmalate <=> 2-Methylmaleate + H2O (R03896, EC 4.2.1.35). Catalysed by 3-isopropylmalate/(R)-2-methylmalate dehydratase large subunit: X874_4280; 3-isopropylmalate/(R)-2-methylmalate dehydratase small subunit: X874_4270.
(3) 2-Methylmaleate <=> D-erythro-3-Methylmalate. 2-Methylmaleate + H2O <=> D-erythro-3-Methylmalate (R03898, EC 4.2.1.35). Catalysed by 3-isopropylmalate/(R)-2-methylmalate dehydratase large subunit: X874_4280; 3-isopropylmalate/(R)-2-methylmalate dehydratase small subunit: X874_4270.
(4) D-erythro-3-Methylmalate <=> 2-Oxobutanoate. 2-Oxobutanoate + CO2 + NADH + H+ <=> D-erythro-3-Methylmalate + NAD+ (R00994, EC 1.1.1.85). Catalysed by 3-isopropylmalate dehydrogenase: X874_10920.

## Further reactions
  Pyruvate => (S)-2-Acetolactate. (S)-2-Acetolactate + CO2 <=> 2 Pyruvate (R00226, EC 2.2.1.6). Catalysed by acetolactate synthase I/II/III large subunit: X874_4650, X874_9730; acetolactate synthase I/III small subunit: X874_9720; acetolactate synthase II small subunit: X874_4640.
  Itaconate <=> Itaconyl-CoA. ATP + Itaconate + CoA <=> ADP + Orthophosphate + Itaconyl-CoA (R02404, EC 6.2.1.5). Catalysed by succinyl-CoA synthetase alpha subunit: X874_11150; succinyl-CoA synthetase beta subunit: X874_11140.

The pathway described above: C5-Branched dibasic acid metabolism - Mannheimia varigena USDA-ARS-USMARC-1312
KEGG pathway mvg00660
Class: Metabolism > Carbohydrate metabolism
